RNA biosynthesis > RNA polymerase II-dependent transcription > transcription initiation > SNAP snRNA transcription factor complex > component SNAPC1
Eragrostis curvula, MapMan bin assignment (PLAZA 5.0)

Identifier: 15.3.3.7.1
Parent bin: RNA biosynthesis > RNA polymerase II-dependent transcription > transcription initiation > SNAP snRNA transcription factor complex

Genes assigned to this bin (2):
- EJB05_00645
- EJB05_25355
